XMP biosynthesis via salvage pathway in Enterococcus canis

Class: Purine metabolism. Proteins placed by automatic annotation (unreviewed entries).

Sub-pathway: XMP from xanthine
Step 1 of 1: xanthine phosphoribosyltransferase (EC 2.4.2.22). Genes: xpt (RU97_GL000122, A0A1L8RJE9)
  XMP + diphosphate = xanthine + 5-phospho-alpha-D-ribose 1-diphosphate [RHEA:10800]
